# RNA degradation - Salisediminibacterium beveridgei
KEGG pathway bbev03018
Organism: Salisediminibacterium beveridgei (Prokaryotes > Bacteria > Bacilli > Salisediminibacterium)
Genes are placed on KEGG's reference pathway by orthology. The organism may not use every step.
Class: Genetic Information Processing > Folding, sorting and degradation

The correct processing, quality control and turnover of cellular RNA molecules are critical to many aspects in the expression of genetic information. In eukaryotes, two major pathways of mRNA decay exist and both pathways are initiated by poly(A) shortening of the mRNA. In the 5' to 3' pathway, this is followed by decapping which then permits the 5' to 3' exonucleolytic degradation of transcripts. In the 3' to 5' pathway, the exosome, a large multisubunit complex, plays a key role. The exosome exists in archaeal cells, too. In bacteria, endoribonuclease E, a key enzyme involved in RNA decay and processing, organizes a protein complex called degradosome. RNase E or R interacts with the phosphate-dependent exoribonuclease polynucleotide phosphorylase, DEAD-box helicases, and additional factors in the RNA-degrading complex.

Genes:
eno (BBEV_0591): Enolase [K01689; EC 4.2.1.11]
pnp (BBEV_1776): Polyribonucleotide nucleotidyltransferase [K00962; EC 2.7.7.8]
rnr (BBEV_0596): 3'-to-5' exoribonuclease RNase R [K12573; EC 3.1.13.1]
cshA (BBEV_1761): Cold-shock DEAD-box protein A [K05592; EC 5.6.2.7]
recQ (BBEV_2372): ATP-dependent DNA helicase RecQ [K03654; EC 5.6.2.4]
rho (BBEV_0163): Transcription termination factor Rho [K03628]
rny (BBEV_1759): Hydrolase (HAD superfamily) [K18682; EC 3.1.-.-]
rnjB (BBEV_1771): Zn-dependent hydrolase, RNA-metabolising [K12574; EC 3.1.-.-]
rnjA (BBEV_1968): Ribonuclease J 1 [K12574; EC 3.1.-.-]
pfkA-1 (BBEV_0886): 6-phosphofructokinase [K00850; EC 2.7.1.11]
pfkA-2 (BBEV_1580): 6-phosphofructokinase [K00850; EC 2.7.1.11]
dnaK (BBEV_1210): Chaperone protein DnaK [K04043]
groL (BBEV_2764): Heat shock protein 60 family chaperone GroEL [K04077; EC 5.6.1.7]
hfq (BBEV_1745): RNA-binding protein Hfq [K03666]
ppk (BBEV_1245): Polyphosphate kinase [K00937; EC 2.7.4.1]
